Organism: Lactuca sativa
Source: MapMan bin assignment (PLAZA 5.0)

Genes assigned to this bin (2):
- Lsat_1_v5_gn_2_81420
- Lsat_1_v5_gn_5_115840

MapMan bin: Secondary metabolism > phenolics > flavonoid biosynthesis > flavonol glycosides > flavonol 3-O-glycosyltransferase
Identifier: 9.2.2.7.1
Parent bin: Secondary metabolism > phenolics > flavonoid biosynthesis > flavonol glycosides
